# Citrate cycle (TCA cycle) - Rhodocaloribacter litoris
KEGG pathway rlo00020
Organism: Rhodocaloribacter litoris (Prokaryotes > Bacteria > Rhodothermota > Rhodocaloribacter)
The steps and any description are KEGG's general ones. This genome's genes are matched to them by orthology.
Only part of this genome's gene assignments is listed here.
Class: Metabolism > Carbohydrate metabolism

[Citrate cycle (TCA cycle, Krebs cycle) (module M00009, complete in this genome)]
1) Acetyl-CoA + Oxaloacetate <=> Citrate. Citrate + CoA <=> Acetyl-CoA + H2O + Oxaloacetate (R00351, EC 2.3.3.1, 2.3.3.5). Catalysed by citrate synthase: GQ464_006740, GQ464_008365.
2) Citrate <=> Isocitrate. Citrate <=> cis-Aconitate + H2O (R01325, EC 4.2.1.3). Catalysed by aconitate hydratase: acnA (GQ464_000660). Then: Isocitrate <=> cis-Aconitate + H2O (R01900, EC 4.2.1.3). Catalysed by aconitate hydratase: acnA. Alternatively: Citrate <=> Isocitrate (R01324, EC 4.2.1.3). Catalysed by aconitate hydratase: acnA.
3) Isocitrate => 2-Oxoglutarate. Isocitrate + NADP+ <=> Oxalosuccinate + NADPH + H+ (R01899, EC 1.1.1.42). Catalysed by isocitrate dehydrogenase: icd (GQ464_005375), GQ464_011250. Then: Oxalosuccinate <=> 2-Oxoglutarate + CO2 (R00268, EC 1.1.1.42). Catalysed by isocitrate dehydrogenase: icd, GQ464_011250. Alternatively: Isocitrate + NADP+ <=> 2-Oxoglutarate + CO2 + NADPH + H+ (R00267, EC 1.1.1.42). Catalysed by isocitrate dehydrogenase: icd, GQ464_011250. Alternatively: Isocitrate + NAD+ <=> 2-Oxoglutarate + CO2 + NADH + H+ (R00709, EC 1.1.1.41). Catalysed by isocitrate dehydrogenase (NAD+): GQ464_018195.
4) 2-Oxoglutarate + Enzyme N6-(lipoyl)lysine => [Dihydrolipoyllysine-residue succinyltransferase] S-succinyldihydrolipoyllysine. 2-Oxoglutarate + Thiamin diphosphate <=> 3-Carboxy-1-hydroxypropyl-ThPP + CO2 (R00621, EC 1.2.4.2). Catalysed by multifunctional 2-oxoglutarate metabolism enzyme: GQ464_010975. Then: 3-Carboxy-1-hydroxypropyl-ThPP + Enzyme N6-(lipoyl)lysine <=> [Dihydrolipoyllysine-residue succinyltransferase] S-succinyldihydrolipoyllysine + Thiamin diphosphate (R03316, EC 1.2.4.2). Catalysed by multifunctional 2-oxoglutarate metabolism enzyme: GQ464_010975. Alternatively: 2-Oxoglutarate + Enzyme N6-(lipoyl)lysine <=> [Dihydrolipoyllysine-residue succinyltransferase] S-succinyldihydrolipoyllysine + CO2 (R01700, EC 1.2.4.2). Catalysed by multifunctional 2-oxoglutarate metabolism enzyme: GQ464_010975.
5) [Dihydrolipoyllysine-residue succinyltransferase] S-succinyldihydrolipoyllysine <=> Succinyl-CoA + Enzyme N6-(dihydrolipoyl)lysine. Succinyl-CoA + Enzyme N6-(dihydrolipoyl)lysine <=> CoA + [Dihydrolipoyllysine-residue succinyltransferase] S-succinyldihydrolipoyllysine (R02570, EC 2.3.1.61). Catalysed by 2-oxoglutarate dehydrogenase E2 component (dihydrolipoamide succinyltransferase): GQ464_004820, sucB (GQ464_012495); multifunctional 2-oxoglutarate metabolism enzyme: GQ464_010975.
6) Enzyme N6-(dihydrolipoyl)lysine <=> Enzyme N6-(lipoyl)lysine. Enzyme N6-(dihydrolipoyl)lysine + NAD+ <=> Enzyme N6-(lipoyl)lysine + NADH + H+ (R07618, EC 1.8.1.4). Catalysed by dihydrolipoyl dehydrogenase: lpdA (GQ464_016365).
- Alternative to steps 4-5: 2-Oxoglutarate <=> Succinyl-CoA. 2 Reduced ferredoxin + Succinyl-CoA + CO2 + 2 H+ <=> 2 Oxidized ferredoxin + 2-Oxoglutarate + CoA (R01197, EC 1.2.7.11, 1.2.7.3). Catalysed by 2-oxoglutarate/2-oxoacid ferredoxin oxidoreductase subunit alpha: GQ464_016965; 2-oxoglutarate/2-oxoacid ferredoxin oxidoreductase subunit beta: GQ464_016960.
7) Succinyl-CoA <=> Succinate. ATP + Succinate + CoA <=> ADP + Orthophosphate + Succinyl-CoA (R00405, EC 6.2.1.5). Catalysed by succinyl-CoA synthetase alpha subunit: sucD (GQ464_007590); succinyl-CoA synthetase beta subunit: sucC (GQ464_001675).
8) Succinate <=> Fumarate. Quinone + Succinate <=> Hydroquinone + Fumarate (R02164, EC 1.3.5.1). Catalysed by succinate dehydrogenase flavoprotein subunit: GQ464_014050; succinate dehydrogenase iron-sulfur subunit: GQ464_014055; succinate dehydrogenase flavoprotein subunit: frdA (GQ464_014040); succinate dehydrogenase iron-sulfur subunit: GQ464_014035; succinate dehydrogenase subunit C: GQ464_014030; succinate dehydrogenase subunit D: GQ464_014025.
9) Fumarate <=> (S)-Malate. (S)-Malate <=> Fumarate + H2O (R01082, EC 4.2.1.2). Catalysed by fumarate hydratase, class II: GQ464_003780.
10) (S)-Malate <=> Oxaloacetate. (S)-Malate + NAD+ <=> Oxaloacetate + NADH + H+ (R00342, EC 1.1.1.37). Catalysed by malate dehydrogenase: mdh (GQ464_012250).

[Pyruvate oxidation, pyruvate => acetyl-CoA (module M00307, complete in this genome)]
1) Pyruvate + Thiamin diphosphate => 2-(alpha-Hydroxyethyl)thiamine diphosphate. Pyruvate + Thiamin diphosphate <=> 2-(alpha-Hydroxyethyl)thiamine diphosphate + CO2 (R00014, EC 1.2.4.1). Catalysed by pyruvate dehydrogenase E1 component subunit alpha: pdhA (GQ464_005355); pyruvate dehydrogenase E1 component subunit beta: GQ464_005350.
2) 2-(alpha-Hydroxyethyl)thiamine diphosphate + Enzyme N6-(lipoyl)lysine <=> [Dihydrolipoyllysine-residue acetyltransferase] S-acetyldihydrolipoyllysine + Thiamin diphosphate (R03270, EC 1.2.4.1). Catalysed by pyruvate dehydrogenase E1 component subunit alpha: pdhA; pyruvate dehydrogenase E1 component subunit beta: GQ464_005350.
3) [Dihydrolipoyllysine-residue acetyltransferase] S-acetyldihydrolipoyllysine <=> Acetyl-CoA + Enzyme N6-(dihydrolipoyl)lysine. Acetyl-CoA + Enzyme N6-(dihydrolipoyl)lysine <=> CoA + [Dihydrolipoyllysine-residue acetyltransferase] S-acetyldihydrolipoyllysine (R02569, EC 2.3.1.12). Catalysed by pyruvate dehydrogenase E2 component (dihydrolipoyllysine-residue acetyltransferase): GQ464_005345.
- Alternative to steps 1-3: Pyruvate => Acetyl-CoA. Pyruvate + CoA + NAD+ <=> Acetyl-CoA + CO2 + NADH + H+ (R00209, EC 1.2.1.104). Catalysed by pyruvate dehydrogenase E1 component subunit alpha: pdhA; pyruvate dehydrogenase E1 component subunit beta: GQ464_005350; dihydrolipoyl dehydrogenase: lpdA; pyruvate dehydrogenase E2 component (dihydrolipoyllysine-residue acetyltransferase): GQ464_005345. Alternatively: 2 Reduced ferredoxin + Acetyl-CoA + CO2 + 2 H+ <=> 2 Oxidized ferredoxin + Pyruvate + CoA (R01196, EC 1.2.7.11). Catalysed by 2-oxoglutarate/2-oxoacid ferredoxin oxidoreductase subunit alpha: GQ464_016965; 2-oxoglutarate/2-oxoacid ferredoxin oxidoreductase subunit beta: GQ464_016960.
4) Enzyme N6-(dihydrolipoyl)lysine <=> Enzyme N6-(lipoyl)lysine. Reaction R07618 (lpdA), as in step 6 of module M00009.

[Further reactions]
- Oxaloacetate => Phosphoenolpyruvate. ATP + Oxaloacetate <=> ADP + Phosphoenolpyruvate + CO2 (R00341, EC 4.1.1.49). Catalysed by phosphoenolpyruvate carboxykinase (ATP): pckA (GQ464_018150).
- Pyruvate => Oxaloacetate. ATP + Pyruvate + HCO3- <=> ADP + Orthophosphate + Oxaloacetate (R00344, EC 6.4.1.1). Catalysed by pyruvate carboxylase subunit A: accC (GQ464_010240).

[Modules complete in this genome]
- Citrate cycle, first carbon oxidation, oxaloacetate => 2-oxoglutarate (M00010)
- Citrate cycle, second carbon oxidation, 2-oxoglutarate => oxaloacetate (M00011)
- Gluconeogenesis, oxaloacetate => fructose-6P (M00003)
- Citrate cycle (TCA cycle, Krebs cycle) (M00009)
- Pyruvate oxidation, pyruvate => acetyl-CoA (M00307)
